Regulon: SapurV1A.1420s0050 targets (part 2 of 3)
Species: Salix purpurea
Database: PlantRegMap
Method: promoter scan with the factor's binding motif, no further support

Genes with the motif in their promoter, continued:
SapurV1A.0511s0230 SapurV1A.1745s0030 SapurV1A.0597s0110 SapurV1A.0229s0120 SapurV1A.0033s0640 SapurV1A.0069s0350 SapurV1A.0847s0040 SapurV1A.0796s0040 SapurV1A.0038s0660 SapurV1A.1236s0050 SapurV1A.0142s0320 SapurV1A.0835s0070 SapurV1A.0423s0120 SapurV1A.0211s0200 SapurV1A.0210s0180 SapurV1A.0031s0030 SapurV1A.0442s0290 SapurV1A.4259s0020 SapurV1A.0471s0080 SapurV1A.1544s0090 SapurV1A.0136s0430 SapurV1A.1895s0010 SapurV1A.1776s0030 SapurV1A.0412s0100 SapurV1A.0010s0310
SapurV1A.4893s0010 SapurV1A.0023s0850 SapurV1A.0477s0310 SapurV1A.0947s0070 SapurV1A.0310s0050 SapurV1A.0181s0200 SapurV1A.1651s0050 SapurV1A.0016s0660 SapurV1A.1796s0010 SapurV1A.0595s0060 SapurV1A.0014s1240 SapurV1A.0005s0870 SapurV1A.0035s0680 SapurV1A.0449s0150 SapurV1A.0576s0040 SapurV1A.0156s0240 SapurV1A.0129s0320 SapurV1A.0151s0370 SapurV1A.2183s0040 SapurV1A.2349s0050 SapurV1A.0052s0760 SapurV1A.4361s0010 SapurV1A.2184s0020 SapurV1A.0098s0160 SapurV1A.1342s0060
SapurV1A.1087s0020 SapurV1A.0136s0460 SapurV1A.1036s0060 SapurV1A.0006s0870 SapurV1A.0003s0530 SapurV1A.0022s0660 SapurV1A.0135s0340 SapurV1A.1226s0040 SapurV1A.7965s0010 SapurV1A.0036s0660 SapurV1A.0325s0220 SapurV1A.0286s0040 SapurV1A.1839s0060 SapurV1A.0001s1660 SapurV1A.0468s0340 SapurV1A.0312s0060 SapurV1A.0104s0130 SapurV1A.5720s0010 SapurV1A.0155s0360 SapurV1A.0571s0050 SapurV1A.0010s0180 SapurV1A.1182s0010 SapurV1A.1014s0020 SapurV1A.2444s0040 SapurV1A.0097s0120
SapurV1A.0028s0190 SapurV1A.0023s0800 SapurV1A.0329s0080 SapurV1A.6212s0010 SapurV1A.3773s0010 SapurV1A.1814s0020 SapurV1A.3089s0030 SapurV1A.0199s0340 SapurV1A.0427s0080 SapurV1A.1157s0040 SapurV1A.0174s0120 SapurV1A.0125s0620 SapurV1A.0074s0070 SapurV1A.0943s0090 SapurV1A.0871s0040 SapurV1A.0417s0110 SapurV1A.0263s0390 SapurV1A.0805s0130 SapurV1A.3084s0010 SapurV1A.0463s0130 SapurV1A.0176s0350 SapurV1A.0598s0010 SapurV1A.0338s0270 SapurV1A.1968s0060 SapurV1A.0004s1140
SapurV1A.0001s0410 SapurV1A.0213s0330 SapurV1A.0957s0140 SapurV1A.1623s0070 SapurV1A.5270s0010 SapurV1A.0381s0160 SapurV1A.2005s0060 SapurV1A.2567s0040 SapurV1A.1207s0050 SapurV1A.0706s0150 SapurV1A.0045s0110 SapurV1A.0351s0200 SapurV1A.1951s0050 SapurV1A.0088s0250 SapurV1A.0219s0070 SapurV1A.0792s0060 SapurV1A.0417s0360 SapurV1A.0073s0420 SapurV1A.0204s0210 SapurV1A.0071s0630 SapurV1A.0063s0400 SapurV1A.0057s0390 SapurV1A.0009s0990 SapurV1A.0001s1870 SapurV1A.0042s0700
SapurV1A.0314s0040 SapurV1A.0275s0070 SapurV1A.0607s0100 SapurV1A.0035s0080 SapurV1A.0409s0060 SapurV1A.0861s0160 SapurV1A.0399s0080 SapurV1A.1243s0060 SapurV1A.0594s0050 SapurV1A.0295s0100 SapurV1A.1075s0010 SapurV1A.5088s0010 SapurV1A.0978s0060 SapurV1A.0102s0120 SapurV1A.1636s0050 SapurV1A.4794s0010 SapurV1A.0225s0130 SapurV1A.0554s0190 SapurV1A.0948s0150 SapurV1A.0406s0270 SapurV1A.1124s0100 SapurV1A.0471s0040 SapurV1A.0582s0060 SapurV1A.3377s0010 SapurV1A.3903s0020
SapurV1A.1425s0010 SapurV1A.0342s0190 SapurV1A.0508s0180 SapurV1A.0324s0250 SapurV1A.0615s0090 SapurV1A.4021s0020 SapurV1A.0278s0140 SapurV1A.0020s0250 SapurV1A.0139s0140 SapurV1A.0391s0040 SapurV1A.3359s0010 SapurV1A.1084s0020 SapurV1A.0069s0110 SapurV1A.0561s0020 SapurV1A.4106s0010 SapurV1A.0283s0240 SapurV1A.0395s0250 SapurV1A.0340s0210 SapurV1A.0910s0030 SapurV1A.2415s0040 SapurV1A.0038s0390 SapurV1A.0599s0050 SapurV1A.3661s0010 SapurV1A.0039s0180 SapurV1A.0242s0170
SapurV1A.0633s0180 SapurV1A.0585s0050 SapurV1A.0269s0240 SapurV1A.1853s0010 SapurV1A.1023s0040 SapurV1A.0634s0070 SapurV1A.0845s0080 SapurV1A.0155s0100 SapurV1A.2762s0010 SapurV1A.0066s0230 SapurV1A.0063s0550 SapurV1A.1998s0040 SapurV1A.0115s0460 SapurV1A.1087s0040 SapurV1A.0152s0500 SapurV1A.1258s0030 SapurV1A.0449s0300 SapurV1A.0452s0110 SapurV1A.6877s0010 SapurV1A.0280s0190 SapurV1A.0077s0170 SapurV1A.1549s0040 SapurV1A.0015s0640 SapurV1A.0442s0110 SapurV1A.0518s0090
SapurV1A.1668s0050 SapurV1A.2004s0040 SapurV1A.0376s0210 SapurV1A.0066s0300 SapurV1A.0314s0180 SapurV1A.0347s0200 SapurV1A.0056s0180 SapurV1A.0360s0040 SapurV1A.0003s1030 SapurV1A.0970s0080 SapurV1A.0127s0220 SapurV1A.1036s0040 SapurV1A.0201s0030 SapurV1A.5725s0010 SapurV1A.1041s0040 SapurV1A.0449s0120 SapurV1A.0520s0090 SapurV1A.1212s0070 SapurV1A.1318s0030 SapurV1A.0012s0390 SapurV1A.1256s0040 SapurV1A.2266s0010 SapurV1A.0014s0900 SapurV1A.0182s0090 SapurV1A.0154s0220
SapurV1A.1401s0040 SapurV1A.0445s0200 SapurV1A.1076s0060 SapurV1A.1244s0060 SapurV1A.0021s0970 SapurV1A.0883s0070 SapurV1A.1229s0010 SapurV1A.0453s0020 SapurV1A.3352s0010 SapurV1A.0233s0120 SapurV1A.2354s0020 SapurV1A.0226s0150 SapurV1A.0041s0740 SapurV1A.0010s0970 SapurV1A.0001s2450 SapurV1A.0293s0080 SapurV1A.0824s0020 SapurV1A.0141s0200 SapurV1A.0615s0070 SapurV1A.0645s0120 SapurV1A.0223s0190 SapurV1A.0381s0170 SapurV1A.0608s0090 SapurV1A.0277s0170 SapurV1A.8654s0010
SapurV1A.0029s0310 SapurV1A.0545s0110 SapurV1A.0439s0290 SapurV1A.0111s0230 SapurV1A.1225s0010 SapurV1A.0537s0130 SapurV1A.0014s0160 SapurV1A.0014s1110 SapurV1A.1028s0030 SapurV1A.3176s0010 SapurV1A.0021s0890 SapurV1A.1196s0010 SapurV1A.0396s0090 SapurV1A.0856s0090 SapurV1A.1562s0070 SapurV1A.0210s0240 SapurV1A.0553s0090 SapurV1A.0005s0590 SapurV1A.0471s0020 SapurV1A.0414s0020 SapurV1A.2746s0020 SapurV1A.4287s0020 SapurV1A.0051s0080 SapurV1A.0854s0090 SapurV1A.0022s0490
SapurV1A.0183s0250 SapurV1A.0016s0500 SapurV1A.1147s0020 SapurV1A.0248s0120 SapurV1A.2081s0010 SapurV1A.0656s0200 SapurV1A.0359s0260 SapurV1A.2078s0010 SapurV1A.0017s0900 SapurV1A.1363s0020 SapurV1A.1221s0110 SapurV1A.1119s0010 SapurV1A.0363s0170 SapurV1A.2248s0020 SapurV1A.1239s0090 SapurV1A.0194s0010 SapurV1A.2168s0010 SapurV1A.0086s0480 SapurV1A.2429s0020 SapurV1A.0110s0350 SapurV1A.0425s0230 SapurV1A.0051s0490 SapurV1A.0006s1040 SapurV1A.0185s0280 SapurV1A.0595s0040
SapurV1A.0007s0440 SapurV1A.5545s0010 SapurV1A.1338s0020 SapurV1A.0045s0550 SapurV1A.0271s0280 SapurV1A.0453s0230 SapurV1A.0077s0110 SapurV1A.4159s0010 SapurV1A.0108s0230 SapurV1A.0291s0010 SapurV1A.0779s0020 SapurV1A.0744s0010 SapurV1A.0405s0090 SapurV1A.1067s0030 SapurV1A.0368s0390 SapurV1A.0129s0150 SapurV1A.0681s0080 SapurV1A.0273s0150 SapurV1A.1199s0020 SapurV1A.0089s0410 SapurV1A.0149s0560 SapurV1A.1023s0060 SapurV1A.0003s0810 SapurV1A.0769s0090 SapurV1A.0332s0050
SapurV1A.0668s0220 SapurV1A.0016s0350 SapurV1A.7396s0010 SapurV1A.0035s0860 SapurV1A.0275s0090 SapurV1A.0760s0050 SapurV1A.0522s0020 SapurV1A.0216s0060 SapurV1A.0021s0680 SapurV1A.0754s0030 SapurV1A.1007s0040 SapurV1A.3541s0010 SapurV1A.0168s0030 SapurV1A.1191s0050 SapurV1A.0390s0240 SapurV1A.1640s0050 SapurV1A.3489s0020 SapurV1A.0537s0090 SapurV1A.1326s0060 SapurV1A.0321s0080 SapurV1A.0887s0100 SapurV1A.0825s0080 SapurV1A.0119s0250 SapurV1A.1523s0080 SapurV1A.0705s0160
SapurV1A.0159s0260 SapurV1A.0914s0060 SapurV1A.1881s0030 SapurV1A.0001s1410 SapurV1A.1129s0070 SapurV1A.0218s0070 SapurV1A.0417s0120 SapurV1A.0015s0210 SapurV1A.0135s0180 SapurV1A.1436s0040 SapurV1A.0253s0130 SapurV1A.0691s0200 SapurV1A.0965s0010 SapurV1A.0095s0010 SapurV1A.0231s0160 SapurV1A.1310s0070 SapurV1A.0495s0010 SapurV1A.0943s0070 SapurV1A.0976s0080 SapurV1A.0494s0100 SapurV1A.0340s0200 SapurV1A.0207s0120 SapurV1A.0283s0270 SapurV1A.0395s0120 SapurV1A.0819s0020
SapurV1A.0764s0120 SapurV1A.1449s0060 SapurV1A.0922s0030 SapurV1A.0294s0260 SapurV1A.0312s0230 SapurV1A.0092s0070 SapurV1A.4319s0010 SapurV1A.0667s0100 SapurV1A.0040s0110 SapurV1A.0819s0090 SapurV1A.0062s0410 SapurV1A.2541s0030 SapurV1A.0030s0450 SapurV1A.0749s0140 SapurV1A.2612s0010 SapurV1A.2163s0020 SapurV1A.4300s0010 SapurV1A.0142s0140 SapurV1A.0332s0180 SapurV1A.0957s0150 SapurV1A.0044s0700 SapurV1A.0504s0150 SapurV1A.1401s0010 SapurV1A.0080s0380 SapurV1A.0312s0190
SapurV1A.0477s0180 SapurV1A.0737s0050 SapurV1A.0219s0010 SapurV1A.0003s0700 SapurV1A.3800s0010 SapurV1A.0382s0340 SapurV1A.0043s0590 SapurV1A.0158s0250 SapurV1A.0225s0070 SapurV1A.0056s0770 SapurV1A.0728s0230 SapurV1A.0047s0060 SapurV1A.0811s0020 SapurV1A.0018s0910 SapurV1A.1188s0110 SapurV1A.3719s0010 SapurV1A.2011s0020 SapurV1A.0288s0180 SapurV1A.0048s0020 SapurV1A.0079s0250 SapurV1A.1979s0010 SapurV1A.0164s0450 SapurV1A.0671s0040 SapurV1A.0962s0090 SapurV1A.0138s0150
SapurV1A.1536s0010 SapurV1A.4810s0010 SapurV1A.0004s1040 SapurV1A.0297s0190 SapurV1A.0043s0410 SapurV1A.2081s0020 SapurV1A.0167s0160 SapurV1A.0298s0110 SapurV1A.1813s0010 SapurV1A.0468s0350 SapurV1A.0459s0100 SapurV1A.1044s0050 SapurV1A.1446s0080 SapurV1A.0387s0230 SapurV1A.0024s0740 SapurV1A.0693s0030 SapurV1A.1178s0040 SapurV1A.0396s0080 SapurV1A.0014s0560 SapurV1A.0107s0050 SapurV1A.0003s0160 SapurV1A.0388s0150 SapurV1A.0345s0310 SapurV1A.0208s0230 SapurV1A.0188s0110
SapurV1A.0299s0350 SapurV1A.0080s0030 SapurV1A.1625s0020 SapurV1A.1937s0010 SapurV1A.0005s1390 SapurV1A.0586s0060 SapurV1A.5416s0010 SapurV1A.0839s0060 SapurV1A.0333s0130 SapurV1A.0383s0070 SapurV1A.0137s0220 SapurV1A.0020s0660 SapurV1A.0009s0330 SapurV1A.0150s0350 SapurV1A.2148s0030 SapurV1A.0575s0100 SapurV1A.0317s0110 SapurV1A.0263s0190 SapurV1A.0521s0100 SapurV1A.0974s0110 SapurV1A.0971s0140 SapurV1A.0037s0030 SapurV1A.0198s0100 SapurV1A.0074s0130 SapurV1A.0023s0410
SapurV1A.0436s0110 SapurV1A.0647s0040 SapurV1A.0096s0280 SapurV1A.0080s0100 SapurV1A.0468s0110 SapurV1A.1177s0010 SapurV1A.3819s0010 SapurV1A.0302s0030 SapurV1A.0113s0230 SapurV1A.2897s0030 SapurV1A.0690s0200 SapurV1A.0164s0400 SapurV1A.0786s0020 SapurV1A.0089s0500 SapurV1A.0312s0240 SapurV1A.0684s0020 SapurV1A.0001s2960 SapurV1A.0243s0460 SapurV1A.1299s0040 SapurV1A.1228s0020 SapurV1A.0026s0330 SapurV1A.3355s0010 SapurV1A.0016s1110 SapurV1A.1249s0030 SapurV1A.0017s0520
SapurV1A.0256s0080 SapurV1A.0096s0250 SapurV1A.0086s0180 SapurV1A.0199s0300 SapurV1A.0113s0470 SapurV1A.0216s0100 SapurV1A.0512s0130 SapurV1A.0005s1040 SapurV1A.0404s0260 SapurV1A.1359s0020 SapurV1A.1026s0020 SapurV1A.0104s0030 SapurV1A.0403s0300 SapurV1A.1947s0020 SapurV1A.0933s0050 SapurV1A.0075s0130 SapurV1A.0449s0160 SapurV1A.2259s0020 SapurV1A.0039s0690 SapurV1A.0667s0210 SapurV1A.1819s0070 SapurV1A.1254s0050 SapurV1A.1047s0030 SapurV1A.0376s0290 SapurV1A.2434s0020
SapurV1A.0707s0030 SapurV1A.0477s0150 SapurV1A.2136s0030 SapurV1A.3385s0010 SapurV1A.0085s0310 SapurV1A.0684s0140 SapurV1A.2549s0010 SapurV1A.1579s0010 SapurV1A.0862s0200 SapurV1A.0142s0410 SapurV1A.0099s0060 SapurV1A.0095s0420 SapurV1A.0634s0030 SapurV1A.3120s0010 SapurV1A.0087s0220 SapurV1A.0595s0120 SapurV1A.0124s0250 SapurV1A.0176s0530 SapurV1A.1389s0070 SapurV1A.0763s0070 SapurV1A.0077s0560 SapurV1A.0132s0020 SapurV1A.0097s0200 SapurV1A.1197s0090 SapurV1A.0857s0170
SapurV1A.1026s0060 SapurV1A.0815s0030 SapurV1A.0257s0030 SapurV1A.0188s0310 SapurV1A.0415s0130 SapurV1A.0708s0130 SapurV1A.0019s1140 SapurV1A.1464s0120 SapurV1A.0143s0290 SapurV1A.0201s0020 SapurV1A.0216s0370 SapurV1A.5199s0010 SapurV1A.1535s0050 SapurV1A.1415s0020 SapurV1A.0131s0070 SapurV1A.0465s0220 SapurV1A.4286s0010 SapurV1A.0084s0110 SapurV1A.1275s0060 SapurV1A.0952s0080 SapurV1A.0046s0430 SapurV1A.0398s0100 SapurV1A.0185s0320 SapurV1A.0029s0840 SapurV1A.0825s0220
SapurV1A.0160s0220 SapurV1A.0765s0080 SapurV1A.1034s0020 SapurV1A.0106s0200 SapurV1A.0102s0220 SapurV1A.0060s0450 SapurV1A.0088s0520 SapurV1A.0617s0110 SapurV1A.4198s0010 SapurV1A.1571s0080 SapurV1A.0782s0060 SapurV1A.0140s0240 SapurV1A.0335s0030 SapurV1A.0577s0270 SapurV1A.0104s0380 SapurV1A.1330s0010 SapurV1A.1387s0010 SapurV1A.0921s0030 SapurV1A.1539s0030 SapurV1A.0035s0090 SapurV1A.0376s0100 SapurV1A.0082s0040 SapurV1A.1210s0040 SapurV1A.0130s0500 SapurV1A.1469s0080
SapurV1A.0078s0080 SapurV1A.0493s0270 SapurV1A.1477s0050 SapurV1A.1491s0040 SapurV1A.0090s0690 SapurV1A.0923s0080 SapurV1A.0288s0120 SapurV1A.0090s0450 SapurV1A.1540s0080 SapurV1A.3462s0010 SapurV1A.0269s0130 SapurV1A.0909s0010 SapurV1A.0022s0600 SapurV1A.0162s0440 SapurV1A.1912s0020 SapurV1A.6501s0010 SapurV1A.0180s0040 SapurV1A.1964s0020 SapurV1A.0243s0150 SapurV1A.0431s0010 SapurV1A.1190s0030 SapurV1A.0104s0430 SapurV1A.1351s0040 SapurV1A.0150s0050 SapurV1A.0255s0090
SapurV1A.0317s0040 SapurV1A.3197s0010 SapurV1A.4372s0020 SapurV1A.0301s0130 SapurV1A.0314s0070 SapurV1A.0643s0030 SapurV1A.0055s0120 SapurV1A.0005s0200 SapurV1A.0532s0040 SapurV1A.0053s0160 SapurV1A.2454s0020 SapurV1A.0001s2650 SapurV1A.3756s0010 SapurV1A.0006s1190 SapurV1A.0243s0030 SapurV1A.0647s0050 SapurV1A.0099s0390 SapurV1A.0003s0180 SapurV1A.0204s0080 SapurV1A.0276s0120 SapurV1A.0045s0510 SapurV1A.0552s0050 SapurV1A.0005s0850 SapurV1A.0089s0240 SapurV1A.1491s0030
SapurV1A.0244s0210 SapurV1A.0002s0160 SapurV1A.0411s0270 SapurV1A.0058s0220 SapurV1A.1621s0010 SapurV1A.0169s0200 SapurV1A.1738s0030 SapurV1A.0218s0020 SapurV1A.1496s0020 SapurV1A.0724s0080 SapurV1A.0385s0070 SapurV1A.0083s0280 SapurV1A.0505s0120 SapurV1A.0361s0090 SapurV1A.5043s0010 SapurV1A.0976s0160 SapurV1A.4356s0010 SapurV1A.1438s0050 SapurV1A.0703s0140 SapurV1A.0741s0090 SapurV1A.0239s0260 SapurV1A.0892s0060 SapurV1A.0273s0050 SapurV1A.0521s0150 SapurV1A.0025s0660
SapurV1A.0055s0040 SapurV1A.0902s0120 SapurV1A.0113s0180 SapurV1A.0122s0490 SapurV1A.0989s0010 SapurV1A.0114s0250 SapurV1A.1544s0060 SapurV1A.0002s0880 SapurV1A.0665s0060 SapurV1A.0227s0210 SapurV1A.0475s0040 SapurV1A.0878s0080 SapurV1A.0356s0200 SapurV1A.0149s0340 SapurV1A.0679s0070 SapurV1A.1226s0010 SapurV1A.1900s0020 SapurV1A.0969s0020 SapurV1A.1795s0040 SapurV1A.1284s0070 SapurV1A.2003s0070 SapurV1A.0003s0120 SapurV1A.0031s0080 SapurV1A.0091s0380 SapurV1A.2202s0020
SapurV1A.4930s0010 SapurV1A.0357s0090 SapurV1A.0702s0030 SapurV1A.0243s0260 SapurV1A.0332s0260 SapurV1A.0011s0540 SapurV1A.0733s0010 SapurV1A.0609s0150 SapurV1A.0009s0970 SapurV1A.1981s0020 SapurV1A.1347s0020 SapurV1A.0057s0410 SapurV1A.0007s0060 SapurV1A.0098s0040 SapurV1A.0463s0010 SapurV1A.1124s0160 SapurV1A.1107s0060 SapurV1A.0272s0090 SapurV1A.0470s0240 SapurV1A.0122s0340 SapurV1A.1780s0010 SapurV1A.0299s0170 SapurV1A.0984s0100 SapurV1A.0006s0250 SapurV1A.4115s0010
SapurV1A.0728s0130 SapurV1A.0362s0170 SapurV1A.0423s0040 SapurV1A.2735s0020 SapurV1A.0287s0140 SapurV1A.1320s0040 SapurV1A.0128s0360 SapurV1A.0679s0100 SapurV1A.0898s0050 SapurV1A.2810s0040 SapurV1A.0039s0710 SapurV1A.0112s0060 SapurV1A.1877s0050 SapurV1A.0219s0310 SapurV1A.0071s0340 SapurV1A.1413s0040 SapurV1A.1094s0050 SapurV1A.0078s0110 SapurV1A.1416s0020 SapurV1A.0664s0120 SapurV1A.0025s0510 SapurV1A.3326s0010 SapurV1A.1480s0060 SapurV1A.4499s0010 SapurV1A.0060s0200
SapurV1A.0323s0120 SapurV1A.0885s0050 SapurV1A.0129s0520 SapurV1A.1326s0050 SapurV1A.0053s0800 SapurV1A.1580s0020 SapurV1A.0057s0250 SapurV1A.0970s0030 SapurV1A.0044s0180 SapurV1A.0149s0180 SapurV1A.0218s0430 SapurV1A.0005s0630 SapurV1A.0059s0130 SapurV1A.1158s0020 SapurV1A.0302s0090 SapurV1A.0790s0080 SapurV1A.0701s0170 SapurV1A.2718s0010 SapurV1A.1315s0010 SapurV1A.0090s0700 SapurV1A.1561s0070 SapurV1A.0122s0520 SapurV1A.0407s0240 SapurV1A.0846s0140 SapurV1A.0602s0190
SapurV1A.1615s0030 SapurV1A.0448s0060 SapurV1A.2146s0020 SapurV1A.0776s0160 SapurV1A.0001s0760 SapurV1A.0176s0370 SapurV1A.0267s0170 SapurV1A.0534s0200 SapurV1A.0338s0330 SapurV1A.1218s0080 SapurV1A.0193s0040 SapurV1A.0302s0160 SapurV1A.0264s0190 SapurV1A.0415s0170 SapurV1A.0173s0150 SapurV1A.0074s0090 SapurV1A.0401s0170 SapurV1A.1342s0010 SapurV1A.0895s0090 SapurV1A.3052s0020 SapurV1A.0086s0400 SapurV1A.2173s0020 SapurV1A.0043s0850 SapurV1A.0641s0140 SapurV1A.0063s0180
SapurV1A.0071s0410 SapurV1A.2664s0040 SapurV1A.0332s0270 SapurV1A.0016s0760 SapurV1A.0053s0590 SapurV1A.0092s0380 SapurV1A.0230s0280 SapurV1A.0658s0040 SapurV1A.0070s0780 SapurV1A.0201s0070 SapurV1A.0543s0260 SapurV1A.0766s0020 SapurV1A.0096s0120 SapurV1A.0561s0220 SapurV1A.5691s0010 SapurV1A.2188s0030 SapurV1A.0005s1100 SapurV1A.1923s0060 SapurV1A.1233s0080 SapurV1A.0218s0310 SapurV1A.1465s0010 SapurV1A.0279s0240 SapurV1A.6704s0010 SapurV1A.0643s0160 SapurV1A.1506s0020
SapurV1A.0130s0430 SapurV1A.0022s0560 SapurV1A.0410s0180 SapurV1A.2314s0010 SapurV1A.0498s0260 SapurV1A.0107s0380 SapurV1A.0362s0350 SapurV1A.0081s0260 SapurV1A.0074s0150 SapurV1A.0609s0180 SapurV1A.0054s0430 SapurV1A.1947s0010 SapurV1A.0068s0760 SapurV1A.0332s0210 SapurV1A.1311s0090 SapurV1A.0104s0170 SapurV1A.0532s0150 SapurV1A.3126s0030 SapurV1A.0535s0070 SapurV1A.0001s0490 SapurV1A.0104s0340 SapurV1A.0134s0070 SapurV1A.0090s0240 SapurV1A.0487s0160 SapurV1A.0122s0560
SapurV1A.0281s0050 SapurV1A.0413s0050 SapurV1A.0264s0300 SapurV1A.1154s0020 SapurV1A.1229s0060 SapurV1A.0172s0310 SapurV1A.0404s0090 SapurV1A.0072s0130 SapurV1A.1141s0020 SapurV1A.0154s0130 SapurV1A.0866s0040 SapurV1A.0843s0020 SapurV1A.2731s0020 SapurV1A.1714s0030 SapurV1A.0117s0090 SapurV1A.0802s0080 SapurV1A.1642s0040 SapurV1A.1647s0030 SapurV1A.0823s0170 SapurV1A.0367s0150 SapurV1A.0783s0070 SapurV1A.0214s0290 SapurV1A.0895s0030 SapurV1A.0010s0360 SapurV1A.0332s0230
SapurV1A.0159s0330 SapurV1A.0933s0180 SapurV1A.0233s0020 SapurV1A.0219s0430 SapurV1A.0777s0150 SapurV1A.1279s0010 SapurV1A.0036s0570 SapurV1A.0632s0100 SapurV1A.1374s0090 SapurV1A.0492s0110 SapurV1A.0146s0060 SapurV1A.0621s0020 SapurV1A.0913s0100 SapurV1A.2078s0050 SapurV1A.0141s0030 SapurV1A.0187s0110 SapurV1A.1112s0030 SapurV1A.0345s0080 SapurV1A.5048s0010 SapurV1A.0432s0100 SapurV1A.0264s0450 SapurV1A.0838s0030 SapurV1A.0203s0170 SapurV1A.1366s0100 SapurV1A.0850s0150
SapurV1A.1958s0010 SapurV1A.0462s0070 SapurV1A.0958s0050 SapurV1A.0067s0160 SapurV1A.4741s0010 SapurV1A.1153s0020 SapurV1A.0304s0120 SapurV1A.0145s0440 SapurV1A.0013s0990 SapurV1A.0039s0250 SapurV1A.0931s0040 SapurV1A.0480s0150 SapurV1A.0787s0110 SapurV1A.1318s0010 SapurV1A.0392s0310 SapurV1A.0569s0170 SapurV1A.0395s0170 SapurV1A.0469s0160 SapurV1A.0345s0280 SapurV1A.2778s0040 SapurV1A.0272s0190 SapurV1A.0287s0020 SapurV1A.0599s0010 SapurV1A.0192s0220 SapurV1A.0022s0040
SapurV1A.3067s0010 SapurV1A.2981s0010 SapurV1A.0456s0090 SapurV1A.4643s0010 SapurV1A.0348s0170 SapurV1A.2619s0010 SapurV1A.0162s0290 SapurV1A.1238s0080 SapurV1A.0256s0040 SapurV1A.0577s0260 SapurV1A.0087s0170 SapurV1A.0089s0670 SapurV1A.1742s0030 SapurV1A.0099s0350 SapurV1A.0036s0870 SapurV1A.0033s0600 SapurV1A.0233s0420 SapurV1A.0052s0690 SapurV1A.0910s0140 SapurV1A.0850s0130 SapurV1A.0081s0460 SapurV1A.0695s0020 SapurV1A.0878s0120 SapurV1A.0403s0200 SapurV1A.0294s0020
SapurV1A.0170s0040 SapurV1A.1442s0030 SapurV1A.1378s0030 SapurV1A.0029s0180 SapurV1A.0985s0070 SapurV1A.0033s0730 SapurV1A.0449s0040 SapurV1A.0394s0280 SapurV1A.2354s0060 SapurV1A.0656s0060 SapurV1A.0633s0030 SapurV1A.0001s2810 SapurV1A.0057s0430 SapurV1A.0045s0270 SapurV1A.0346s0050 SapurV1A.3412s0010 SapurV1A.2189s0030 SapurV1A.0125s0470 SapurV1A.0060s0700 SapurV1A.0138s0160 SapurV1A.0204s0170 SapurV1A.0662s0020 SapurV1A.3270s0010 SapurV1A.0656s0150 SapurV1A.3159s0010
SapurV1A.0080s0010 SapurV1A.0610s0080 SapurV1A.0266s0350 SapurV1A.0021s0430 SapurV1A.1135s0040 SapurV1A.0135s0110 SapurV1A.0821s0030 SapurV1A.0523s0040 SapurV1A.0013s0060 SapurV1A.0029s0590 SapurV1A.0019s1090 SapurV1A.0532s0180 SapurV1A.0592s0050 SapurV1A.0275s0030 SapurV1A.0035s0900 SapurV1A.0136s0100 SapurV1A.2041s0030 SapurV1A.0976s0130 SapurV1A.1566s0030 SapurV1A.1573s0070 SapurV1A.0773s0090 SapurV1A.1315s0030 SapurV1A.0206s0410 SapurV1A.0532s0140 SapurV1A.0028s0460
SapurV1A.0076s0070 SapurV1A.0642s0050 SapurV1A.0200s0010 SapurV1A.0305s0130 SapurV1A.1210s0030 SapurV1A.0169s0240 SapurV1A.0449s0290 SapurV1A.0029s0660 SapurV1A.0024s0700 SapurV1A.0102s0180 SapurV1A.1486s0120 SapurV1A.1530s0040 SapurV1A.0671s0090 SapurV1A.1491s0010 SapurV1A.0331s0120 SapurV1A.0034s0680 SapurV1A.0870s0130 SapurV1A.0650s0080 SapurV1A.0277s0020 SapurV1A.0012s0580 SapurV1A.0314s0140 SapurV1A.0056s0290 SapurV1A.0255s0200 SapurV1A.0094s0370 SapurV1A.0045s0620
SapurV1A.0378s0260 SapurV1A.5237s0010 SapurV1A.0220s0380 SapurV1A.2027s0020 SapurV1A.0555s0040 SapurV1A.0030s0460 SapurV1A.0124s0300 SapurV1A.0772s0090 SapurV1A.0804s0110 SapurV1A.0952s0030 SapurV1A.1328s0070 SapurV1A.0406s0070 SapurV1A.0153s0420 SapurV1A.0354s0050 SapurV1A.2239s0010 SapurV1A.0819s0070 SapurV1A.0080s0420 SapurV1A.0651s0130 SapurV1A.5612s0010 SapurV1A.2088s0020 SapurV1A.1331s0040 SapurV1A.0133s0200 SapurV1A.0351s0190 SapurV1A.0072s0010 SapurV1A.0477s0130
SapurV1A.0009s1220 SapurV1A.5639s0010 SapurV1A.0145s0190 SapurV1A.0002s0360 SapurV1A.0029s0060 SapurV1A.1297s0020 SapurV1A.1043s0050 SapurV1A.0086s0510 SapurV1A.0819s0040 SapurV1A.0009s1370 SapurV1A.1125s0080 SapurV1A.0913s0080 SapurV1A.0711s0080 SapurV1A.0009s0740 SapurV1A.0662s0070 SapurV1A.0076s0410 SapurV1A.0274s0240 SapurV1A.0415s0220 SapurV1A.0047s0470 SapurV1A.0754s0050 SapurV1A.1234s0050 SapurV1A.0659s0050 SapurV1A.2389s0020 SapurV1A.4481s0010 SapurV1A.1119s0030
SapurV1A.1129s0020 SapurV1A.0388s0220 SapurV1A.1531s0040 SapurV1A.0230s0150 SapurV1A.0226s0160 SapurV1A.0618s0040 SapurV1A.0379s0220 SapurV1A.2855s0020 SapurV1A.3198s0010 SapurV1A.0626s0140 SapurV1A.0017s1010 SapurV1A.0274s0180 SapurV1A.0089s0040 SapurV1A.0484s0140 SapurV1A.0001s1180 SapurV1A.0292s0010 SapurV1A.0544s0130 SapurV1A.0200s0180 SapurV1A.5869s0010 SapurV1A.1041s0060 SapurV1A.4752s0020 SapurV1A.1890s0010 SapurV1A.1429s0040 SapurV1A.1344s0060 SapurV1A.1993s0010
SapurV1A.0011s0230 SapurV1A.1436s0080 SapurV1A.0632s0230 SapurV1A.0411s0320 SapurV1A.0842s0080 SapurV1A.1043s0020 SapurV1A.0028s0020 SapurV1A.1603s0030 SapurV1A.0327s0280 SapurV1A.0033s0380 SapurV1A.0389s0090 SapurV1A.0071s0240 SapurV1A.0712s0010 SapurV1A.0134s0020 SapurV1A.0038s0070 SapurV1A.0942s0090 SapurV1A.1385s0040 SapurV1A.1060s0050 SapurV1A.0029s0450 SapurV1A.0535s0150 SapurV1A.2253s0030 SapurV1A.1006s0040 SapurV1A.0008s1050 SapurV1A.0010s1040 SapurV1A.0070s0670
SapurV1A.1129s0040 SapurV1A.1100s0080 SapurV1A.1258s0140 SapurV1A.1114s0090 SapurV1A.0005s1320 SapurV1A.0229s0250 SapurV1A.0266s0400 SapurV1A.0417s0320 SapurV1A.3648s0010 SapurV1A.1387s0060 SapurV1A.0056s0690 SapurV1A.0017s0670 SapurV1A.0688s0100 SapurV1A.0105s0310 SapurV1A.3270s0020 SapurV1A.0701s0140 SapurV1A.0098s0500 SapurV1A.0596s0100 SapurV1A.0262s0150 SapurV1A.1483s0040 SapurV1A.0729s0250 SapurV1A.1590s0040 SapurV1A.1458s0030 SapurV1A.0601s0130 SapurV1A.0308s0240
SapurV1A.0008s0530 SapurV1A.0949s0070 SapurV1A.4018s0020 SapurV1A.0094s0500 SapurV1A.1417s0050 SapurV1A.0317s0070 SapurV1A.0553s0020 SapurV1A.0332s0030 SapurV1A.2713s0040 SapurV1A.1880s0010 SapurV1A.0293s0090 SapurV1A.1962s0010 SapurV1A.0867s0130 SapurV1A.0617s0050 SapurV1A.1173s0110 SapurV1A.0127s0180 SapurV1A.0060s0670 SapurV1A.0798s0200 SapurV1A.2115s0010 SapurV1A.0493s0230 SapurV1A.0258s0170 SapurV1A.3048s0010 SapurV1A.0673s0040 SapurV1A.0206s0350 SapurV1A.0769s0130
SapurV1A.0799s0030 SapurV1A.0022s0550 SapurV1A.0494s0110 SapurV1A.0166s0260 SapurV1A.1854s0010 SapurV1A.1460s0030 SapurV1A.0391s0100 SapurV1A.0367s0340 SapurV1A.0053s0010 SapurV1A.0338s0190 SapurV1A.0122s0120 SapurV1A.3017s0040 SapurV1A.0939s0050 SapurV1A.0953s0070 SapurV1A.0266s0540 SapurV1A.0037s0220 SapurV1A.0577s0040 SapurV1A.0169s0190 SapurV1A.0491s0160 SapurV1A.0750s0070 SapurV1A.0030s0480 SapurV1A.1829s0020 SapurV1A.0095s0120 SapurV1A.0482s0140 SapurV1A.0082s0420
SapurV1A.0411s0310 SapurV1A.0320s0040 SapurV1A.2159s0010 SapurV1A.0167s0100 SapurV1A.0014s0490 SapurV1A.0956s0010 SapurV1A.2265s0020 SapurV1A.1171s0150 SapurV1A.2822s0020 SapurV1A.0002s0560 SapurV1A.0015s1010 SapurV1A.0314s0230 SapurV1A.0517s0110 SapurV1A.0377s0100 SapurV1A.2537s0020 SapurV1A.1640s0010 SapurV1A.0390s0090 SapurV1A.0044s0030 SapurV1A.0879s0020 SapurV1A.0167s0440 SapurV1A.0887s0110 SapurV1A.5012s0020 SapurV1A.0278s0050 SapurV1A.0468s0300 SapurV1A.0368s0160
